Gut microbiome atlas model msp_0892: Reactions with no subsystem (part 3 of 3)
Organism: unclassified Lachnospiraceae (metagenomic species pangenome msp_0892)
540 reactions.

reaction | equation | compartment | EC | gene rule | PMID
Undecaprenyl-diphospho-N-acetylmuramoyl-(N-acetylglucosamine)- | ATP + NH3 + Undecaprenyl-diphospho-N-acetylmuramoyl--N-acetylglucosamine-L-ala-D-glu-meso-2-6-diaminopimeloyl-D-ala-D-ala => ADP + Phosphate + H+ + Undecaprenyl-diphospho-N-acetylmuramoyl-(N-acetylglucosamine)-L-alanyl-D-glutaminyl-meso-2,6-diaminopimeloyl-D-alanyl-D-alanine | cytosol | 6.3.1.2 | - | -
Gal-beta1->3GalNAc-beta1->4Gal-beta1->4Glc-beta1->1'Cer | H2O + GA1 => Galactose + GA2 | cytosol | 3.2.1.23 | - | -
beta-D-Galactosyl-1,4-beta-D-glucosylceramide | H2O + GA2 => N-Acetyl-D-chondrosamine + LacCer | cytosol | 3.2.1.52 | - | -
Acylneuraminyl hydrolase | H2O + GQ1 => Neu5Ac + GT1b | cytosol | 3.2.1.18 | - | -
rxn03467 | H2O + GT1b => Neu5Ac + GD1b | cytosol | 3.2.1.18 | - | -
trans-hexaprenyltranstransferase | Isopentenyldiphosphate + all-trans-Hexaprenyl diphosphate => PPi + all-trans-Heptaprenyl diphosphate | cytosol | 2.5.1.30 | - | -
rxn12008 | Isopentenyldiphosphate + all-trans-Heptaprenyl diphosphate => PPi + Farnesylfarnesylgeraniol | cytosol | 2.5.1.- | - | -
(E)-octaprenyl-diphosphate:isopentenyl-diphosphate | Isopentenyldiphosphate + Farnesylfarnesylgeraniol => PPi + Solanesyl diphosphate | cytosol | 2.5.1.11 | - | -
(E)-nonaprenyl-diphosphate:isopentenyl-diphosphatenonaprenyltranstransferase | Isopentenyldiphosphate + Solanesyl diphosphate => PPi + all trans Decaprenyl diphosphate | cytosol | 2.5.1.- | - | -
di-trans,poly-cis-decaprenyl-diphosphate:isopentenyl-diphosphate | Isopentenyldiphosphate + all trans Decaprenyl diphosphate => PPi + Bactoprenyl diphosphate | cytosol | 2.5.1.31 | - | -
murein polymerizing transglycosylase 2 (three linked units) | Undecaprenyl-diphospho-N-acetylmuramoyl--N-acetylglucosamine-L-ala-D-glu-meso-2-6-diaminopimeloyl-D-ala-D-ala + two linked disacharide pentapeptide murein units (uncrosslinked, middle of chain) <=> Bactoprenyl diphosphate + three linked disacharide pentapeptide murein units (uncrosslinked, middle of chain) | cytosol | - | - | -
murein crosslinking transpeptidase 1A:(A2pm->D-ala) (periplasm) | three linked disacharide pentapeptide murein units (uncrosslinked, middle of chain) <=> 2 D-Alanine + three disacharide linked murein units (pentapeptide crosslinked tetrapeptide (A2pm->D-ala) tetrapeptide corsslinked tetrapeptide (A2pm->D-ala)) (middle of chain) | cytosol | - | - | -
murein D,D-carboxypeptidase (murein5px4p) (periplasm) | H2O + two disacharide linked murein units, pentapeptide crosslinked tetrapeptide (A2pm->D-ala) (middle of chain) <=> D-Alanine + two disacharide linked murein units, tetrapeptide corsslinked tetrapeptide (A2pm->D-ala) (middle of chain) | cytosol | 3.4.16.4 | - | -
murein D,D-carboxypeptidase (murein5px4px4p) (periplasm) | H2O + three disacharide linked murein units (pentapeptide crosslinked tetrapeptide (A2pm->D-ala) tetrapeptide corsslinked tetrapeptide (A2pm->D-ala)) (middle of chain) <=> D-Alanine + three disacharide linked murein units (tetrapeptide crosslinked tetrapeptide (A2pm->D-ala) & tetrapeptide corsslinked tetrapeptide (A2pm->D-ala)) (middle of chain) | cytosol | 3.4.16.4 | - | -
murein D,D-carboxypeptidase (murein5p5p) (periplasm) | H2O + two linked disacharide pentapeptide murein units (uncrosslinked, middle of chain) <=> D-Alanine + two linked disacharide pentapeptide and tetrapeptide murein units (uncrosslinked, middle of chain) | cytosol | 3.4.16.4 | - | -
murein D,D-carboxypeptidase (murein5p4p) (periplasm) | H2O + two linked disacharide pentapeptide and tetrapeptide murein units (uncrosslinked, middle of chain) <=> D-Alanine + two linked disacharide tetrapeptide murein units (uncrosslinked, middle of chain) | cytosol | 3.4.16.4 | - | -
murein D,D-carboxypeptidase (murein5p3p) (periplasm) | H2O + two linked disacharide pentapeptide and tripeptide murein units (uncrosslinked, middle of chain) <=> D-Alanine + two linked disacharide tetrapeptide and tripeptide murein units (uncrosslinked, middle of chain) | cytosol | 3.4.16.4 | - | -
murein L,D-carboxypeptidase (murein4p4p) (periplasm) | H2O + two linked disacharide tetrapeptide murein units (uncrosslinked, middle of chain) <=> D-Alanine + two linked disacharide tetrapeptide and tripeptide murein units (uncrosslinked, middle of chain) | cytosol | 3.4.17.13 | - | -
murein L,D-carboxypeptidase (murein4p3p) (periplasm) | H2O + two linked disacharide tetrapeptide and tripeptide murein units (uncrosslinked, middle of chain) <=> D-Alanine + two linked disacharide tripeptide murein units (uncrosslinked, middle of chain) | cytosol | 3.4.17.13 | - | -
D-alanine-poly(phosphoribitol) ligase | 45 ATP + 45 D-Alanine + Prenol-45n teichoic acid => 45 PPi + 45 AMP + Prenol-45n teichoic acid-alanine substituted | cytosol | 6.1.1.13 | - | -
murein D,D-endopeptidase (murein5px4p) (periplasm) | H2O + two disacharide linked murein units, pentapeptide crosslinked tetrapeptide (A2pm->D-ala) (middle of chain) <=> two linked disacharide pentapeptide and tetrapeptide murein units (uncrosslinked, middle of chain) | cytosol | - | - | -
L-iditol:NAD+ 2-oxidoreductase | NADH + H+ + L-Sorbose => NAD + L-Iditol | cytosol | 1.1.1.14 | - | -
5'-ribonucleotide phosphohydrolase | H2O + 5'-Ribonucleotide => Phosphate + H+ + Ribonucleoside | cytosol | 3.1.3.5 | - | -
FACOAL140(ISO) | ATP + CoA + H+ + fa1 => PPi + AMP + fa1coa | cytosol | 6.2.1.3 | - | -
FACOAL150(anteiso) | ATP + CoA + H+ + fa4 => PPi + AMP + fa4coa | cytosol | 6.2.1.3 | - | -
FACOAL150(ISO) | ATP + CoA + H+ + fa3 => PPi + AMP + fa3coa | cytosol | 6.2.1.3 | - | -
FACOAL160(ISO) | ATP + CoA + H+ + fa6 => PPi + AMP + fa6coa | cytosol | 6.2.1.3 | - | -
FACOAL170(anteiso) | ATP + CoA + H+ + fa12 => PPi + AMP + fa12coa | cytosol | 6.2.1.3 | - | -
FACOAL170(ISO) | ATP + CoA + H+ + fa11 => PPi + AMP + fa11coa | cytosol | 6.2.1.3 | - | -
rxn05778 | NADH + NH3 + 2-Oxo acid => H2O + NAD + alpha-Amino acid | cytosol | 1.4.1.1, 1.4.1.2, 1.4.1.3, 1.4.1.4, 1.4.1.5, 1.4.1.7, 1.4.1.8, 1.4.1.9, 1.4.1.10, 1.4.1.12, 1.4.1.15, 1.4.1.19, 1.4.1.20 | - | -
rxn05779 | NADPH + NH3 + 2-Oxo acid => H2O + NADP + alpha-Amino acid | cytosol | 1.4.1.1, 1.4.1.2, 1.4.1.3, 1.4.1.4, 1.4.1.5, 1.4.1.7, 1.4.1.8, 1.4.1.9, 1.4.1.10, 1.4.1.12, 1.4.1.15, 1.4.1.19, 1.4.1.20 | - | -
Orthophosphoric-monoester phosphohydrolase (alkaline optimum) | H2O + Phosphate monoester => Phosphate + Alcohol + H+ | cytosol | 3.1.3.1, 3.1.3.2 | - | -
L-Histidinal:NAD+ oxidoreductase | 2 NADH + H+ + L-Histidine => H2O + 2 NAD + L-Histidinal | cytosol | 1.1.1.23 | - | -
2-Lysophosphatidylcholine acylhydrolase | 2 H2O + Lecithin => 2 Carboxylic acid + 2 H+ + Glycerophosphocholine | cytosol | 3.1.1.5 | - | -
Phosphatidylcholine 2-acylhydrolase | H2O + Lecithin => Carboxylic acid + H+ + 2-Lysolecithin | cytosol | 3.1.1.4 | - | -
Phosphatidylcholine 1-acylhydrolase | H2O + Lecithin => Carboxylic acid + H+ + 3-Lysolecithin | cytosol | 3.1.1.32 | - | -
2-Acyl-sn-glycero-3-phosphocholine acylhydrolase | H2O + 3-Lysolecithin => Carboxylic acid + H+ + Glycerophosphocholine | cytosol | 3.1.1.5 | - | -
2,3-Dimethylmalate pyruvate-lyase | (2R,3S)-2,3-Dimethylmalate => Pyruvate + Propionate | cytosol | 4.1.3.32 | - | -
acyl-[acyl-carrier-protein]:NAD+ oxidoreductase | NADH + H+ + trans-2,3-Dehydroacyl-[acyl-carrier protein] => NAD + Acyl-[acyl-carrier protein] | cytosol | 1.3.1.9 | - | -
Acyl-[acyl-carrier protein]:NADP+ oxidoreductase (A-specific) | NADPH + H+ + trans-2,3-Dehydroacyl-[acyl-carrier protein] => NADP + Acyl-[acyl-carrier protein] | cytosol | 1.3.1.10, 1.3.1.39 | - | -
NADH:ubiquinone oxidoreductase | NADH + H+ + Q => NAD + QH2 | cytosol | 1.6.5.3 | - | -
1,2-Diacyl-sn-glycerol acylhydrolase | H2O + 1,2-Diacyl-sn-glycerol => Carboxylic acid + H+ + 2-Glyceride | cytosol | 3.1.1.3 | - | -
UDPgalactose:beta-D-galactosyl-1,4-N-acetyl-D-glucosaminide | UDP-galactose + beta-D-Galactosyl-1,4-N-acetyl-D-glucosaminyl-R <=> UDP + alpha-D-Galactosyl-1,3-beta-D-galactosyl-1,4-N-acetyl-D- glucosaminyl-R | cytosol | 2.4.1.87 | - | -
rxn06285 | S-Adenosyl-L-methionine + DNA adenine => S-Adenosyl-homocysteine + H+ + DNA 6-methylaminopurine | cytosol | 2.1.1.72 | - | -
tRNA-uridine uracilmutase | tRNA uridine => tRNA pseudouridine | cytosol | 5.4.99.12 | - | -
Plasmenylcholine 2-acylhydrolase | H2O + Plasmenylcholine => H+ + 1-Alkenylglycerophosphocholine + Alkanate | cytosol | 3.1.1.4 | - | -
1-(1-Alkenyl)-sn-glycero-3-phosphocholine acylhydrolase | H2O + 1-Alkenylglycerophosphocholine => H+ + Glycerophosphocholine + Alkenate | cytosol | 3.1.1.5 | - | -
alpha-L-fucoside fucohydrolase | H2O + alpha-L-Fucoside => Alcohol + L-Fucose | cytosol | 3.2.1.51 | - | -
(3R)-3-Hydroxyacyl-CoA hydro-lyase | (R)-3-Hydroxyacyl-CoA <=> H2O + cis-2,3-Dehydroacyl-CoA | cytosol | 4.2.1.17 | - | -
rxn06394 | H2O + GM3 => Neu5Ac + LacCer | cytosol | 3.2.1.18 | - | -
tRNA-guanine:queuine tRNA-ribosyltransferase | Base Q + tRNA guanine => H+ + Guanine + tRNA queuine | cytosol | 2.4.2.29 | - | -
(S)-2-haloacid halidohydrolase | H2O + (S)-2-Haloacid <=> 2 H+ + Halide + (R)-2-Hydroxyacid | cytosol | 3.8.1.2, 3.8.1.10 | - | -
UDPglucose:poly(glycerol-phosphate) alpha-D-glucosyltransferase | UDP-glucose + (Glycerophosphate)n <=> UDP + alpha-D-Glucosylpoly(glycerol phosphate) | cytosol | 2.4.1.52 | - | -
S-(2-Hydroxyacyl)glutathione hydrolase | H2O + S-(2-Hydroxyacyl)glutathione => GSH + 2-Hydroxy carboxylate | cytosol | 3.1.2.6 | - | -
arsenate reductase | 2 GSH + 2 H+ + Arsenate <=> H2O + Oxidized glutathione + Arsenite | cytosol | 1.20.4.1 | - | -
Aminoacyl-tRNA aminoacylhydrolase | H2O + N-Substituted aminoacyl-tRNA => H+ + tRNA + N-Substituted amino acid | cytosol | 3.1.1.29 | - | -
Digalactosyl-diacylglycerol galactohydrolase | H2O + DGDG => Galactose + MGDG | cytosol | 3.2.1.22 | - | -
Biotin:apo-[acetyl-CoA:carbondioxide ligase (ADP-forming)] ligase | ATP + H+ + BIOT + Apo-[acetyl-CoA carboxylase] => PPi + AMP + Holo-[acetyl-CoA carboxylase] | cytosol | 6.3.4.15 | - | -
rxn06760 | H2O + GD1a => Neu5Ac + GM1 | cytosol | 3.2.1.18 | - | -
D-Galactosyl-N-acetyl-D-galactosaminyl-(N-acetylneuraminyl)-D- | H2O + GM1 => Galactose + GM2 | cytosol | 3.2.1.23 | - | -
rxn06752 | H2O + GM2 => Neu5Ac + GA2 | cytosol | 3.2.1.18 | - | -
Formate acetyltransferase-glycine | S-Adenosyl-L-methionine + Dihydroflavodoxin + [Formate C-acetyltransferase]-glycine <=> L-Methionine + 5'-Deoxyadenosine + Flavodoxin semiquinone + [Formate C-acetyltransferase]-glycin-2-yl radical | cytosol | 1.97.1.4 | - | -
Cyanoglycoside glucohydrolase | H2O + Cyanoglycoside => D-Glucose + Cyanohydrin | cytosol | 3.2.1.21 | - | -
Formyl-L-methionyl peptide amidohydrolase | H2O + Formyl-L-methionyl peptide <=> Formate + H+ + Methionyl peptide | cytosol | 3.5.1.88 | - | -
rubredoxin:superoxide oxidoreductase | 2 H+ + O2- + Reduced rubredoxin <=> H2O2 + Oxidized rubredoxin | cytosol | 1.15.1.2 | - | -
rxn07056 | H2O + Amide => NH3 + Carboxylic acid | cytosol | 3.5.1.1, 3.5.1.2, 3.5.1.3, 3.5.1.4, 3.5.1.5, 3.5.1.6, 3.5.1.12, 3.5.1.19, 3.5.1.20, 3.5.1.29, 3.5.1.30, 3.5.1.35, 3.5.1.38, 3.5.1.42, 3.5.1.43, 3.5.1.44 | - | -
rxn07059 | NH3 + Amide => H2O + H+ + Amidines | cytosol | 3.5.3.5, 3.5.3.6, 3.5.3.9, 3.5.3.12, 3.5.3.13 | - | -
rxn07846 | 2 GTP <=> 2 PPi + cdiGMP | cytosol | 4.6.1.- | - | -
3-oxoacyl-[acyl-carrier-protein] reductase (n-C12:1) | NADPH + H+ + 3-oxo-cis-dodec-5-enoyl-[acyl-carrier protein] => NADP + (R)-3-hydroxy-cis-dodec-5-enoyl-[acyl-carrier protein] | cytosol | 1.1.1.100 | - | -
3-oxoacyl-[acyl-carrier-protein] reductase (n-C14:1) | NADPH + H+ + 3-oxo-cis-myristol-7-eoyl-[acyl-carrier protein] => NADP + (R)-3-hydroxy-cis-myristol-7-eoyl-[acyl-carrier protein] | cytosol | 1.1.1.100 | - | -
3-oxoacyl-[acyl-carrier-protein] reductase (n-C16:1) | NADPH + H+ + 3-oxo-cis-palm-9-eoyl-[acyl-carrier protein] => NADP + (R)-3-hydroxy-cis-palm-9-eoyl-[acyl-carrier protein] | cytosol | 1.1.1.100 | - | -
3-oxoacyl-[acyl-carrier-protein] reductase (n-C18:0) | NADPH + H+ + 3-Oxooctadecanoyl-[acyl-carrier protein] => NADP + R-3-Hydroxyoctadecanoyl-acyl-carrierprotein- | cytosol | 1.1.1.100 | - | -
3-oxoacyl-[acyl-carrier-protein] reductase (n-C18:1) | NADPH + H+ + 3-oxo-cis-vacc-11-enoyl-[acyl-carrier protein] => NADP + (R)-3-hydroxy-cis-vacc-11-enoyl-[acyl-carrier protein] | cytosol | 1.1.1.100 | - | -
3-oxoacyl-[acyl-carrier-protein] reductase (n-C4:0) | NADPH + H+ + Acetoacetyl-ACP => NADP + (R)-3-Hydroxyacyl-[acyl-carrier protein] | cytosol | 1.1.1.100 | - | -
Arbutin 6-phosphate glucohydrolase | H2O + Arbutin-6P => D-glucose-6-phosphate + Quinol | cytosol | 3.2.1.86 | - | -
allantoate amidohydrolase | 2 H2O + 2 H+ + Allantoate => CO2 + 2 NH3 + Ureidoglycolate | cytosol | 3.5.3.9 | - | -
enoyl-[acyl-carrier-protein] reductase (NADH) (n-C12:1) | NADH + H+ + trans-3-cis-5-dodecenoyl-[acyl-carrier protein] => NAD + cis-dodec-5-enoyl-[acyl-carrier protein] | cytosol | 1.3.1.9 | - | -
enoyl-[acyl-carrier-protein] reductase (NADH) (n-C14:1) | NADH + H+ + trans-3-cis-7-myristoleoyl-[acyl-carrier protein] => NAD + Tetradecenoyl-ACP | cytosol | 1.3.1.9 | - | -
enoyl-[acyl-carrier-protein] reductase (NADH) (n-C16:1) | NADH + H+ + trans-3-cis-9-palmitoleoyl-[acyl-carrier protein] => NAD + Hexadecenoyl-ACP | cytosol | 1.3.1.9 | - | -
enoyl-[acyl-carrier-protein] reductase (NADH) (n-C18:0) | NADH + H+ + trans-octadec-2-enoyl-[acyl-carrier protein] => NAD + Octadecanoyl-ACP | cytosol | 1.3.1.9 | - | -
enoyl-[acyl-carrier-protein] reductase (NADH) (n-C18:1) | NADH + H+ + trans-3-cis-11-vacceoyl-[acyl-carrier protein] => NAD + Octadecenoyl-ACP | cytosol | 1.3.1.9 | - | -
3-hydroxyacyl-CoA dehydratase (3-hydroxyoctadecanoyl-CoA) | H2O + (2E)-Octadecenoyl-CoA => (S)-3-Hydroxyoctadecanoyl-CoA | cytosol | 4.2.1.17 | - | -
fatty-acid-CoA ligase (hexanoate transport via vectoral Co-A coupling) | ATP + CoA + H+ + Hexanoate => PPi + AMP + Hexanoyl-CoA | cytosol | 6.2.1.3 | - | -
Glycerophosphodiester phosphodiesterase (Glycerophosphoserine) | H2O + Glycerophosphoserine => L-Serine + Glycerol-3-phosphate | cytosol | 3.1.4.46 | - | -
Phosphatidylserine syntase (Ecoli) | L-Serine + CDP-diacylglycerol => CMP + phosphatidylserine (Ecoli) | cytosol | 2.7.8.8 | - | -
Phosphatidylserine decarboxylase (Ecoli) | H+ + phosphatidylserine (Ecoli) => CO2 + Phosphatidylethanolamine (Ecoli) | cytosol | 4.1.1.65 | - | -
heptosyltransferase IV (LPS core synthesis) | ADP-L-glycero-D-manno-heptose + glucosyl-glucosyl-galactosyl-glucosyl-inner core oligosaccharide lipid A <=> ADP + core oligosaccharide lipid A | cytosol | 2.4.1.56 | - | -
Lysyl-tRNA synthetase | ATP + L-Lysine + H+ + tRNA(Lys) => PPi + AMP + L-Lysine-tRNA (Lys) | cytosol | 6.1.1.6 | - | -
murein L,D-carboxypeptidase (murein5px4p) (periplasm) | H2O + two disacharide linked murein units, pentapeptide crosslinked tetrapeptide (A2pm->D-ala) (middle of chain) <=> Ala-Ala + two disacharide linked murein units, tripeptide crosslinked tetrapeptide (A2pm->D-ala) (middle of chain) | cytosol | 3.4.17.13 | - | -
murein L,D-carboxypeptidase (murein5p5p) (periplasm) | H2O + two linked disacharide pentapeptide murein units (uncrosslinked, middle of chain) <=> Ala-Ala + two linked disacharide pentapeptide and tripeptide murein units (uncrosslinked, middle of chain) | cytosol | 3.4.17.13 | - | -
murein L,D-carboxypeptidase (murein5px3p) (periplasm) | H2O + two disacharide linked murein units, pentapeptide corsslinked tripeptide (A2pm->A2pm) (middle of chain) <=> Ala-Ala + two disacharide linked murein units, tripeptide crosslinked tripeptide (A2pm->A2pm) (middle of chain) | cytosol | 3.4.17.13 | - | -
5'-nucleotidase (dIMP) | H2O + dIMP => Phosphate + H+ + Deoxyinosine | cytosol | 3.1.3.5 | - | -
Nucleoside triphosphate tripolyhydrolase | H2O + GTP => H+ + Guanosine + Triphosphate | cytosol | 3.1.5.1 | - | -
polyphosphate kinase | ATP + Phosphate + H+ <=> ADP + PPi | cytosol | 2.7.4.1 | - | -
protoporphyrinogen oxidase (aerobic) | 1.5 O2 + ProtoporphyrinogenIX => 3 H2O + Protoporphyrin | cytosol | 1.3.3.4 | - | -
ferrochelatase | Fe2+ + Protoporphyrin <=> Heme + 2 H+ | cytosol | - | - | -
protoporphyrinogen oxidase (anaerobic) | 3 Fumarate + ProtoporphyrinogenIX => 3 Succinate + Protoporphyrin | cytosol | 1.3.3.4 | - | -
Sulfate adenyltransferase | H2O + ATP + GTP + Sulfate => Phosphate + PPi + GDP + APS | cytosol | 2.7.7.4 | - | -
UDP-N-acetyl-D-glucosamine pyrophosphohydrolase (periplasm) | H2O + UDP-N-acetylglucosamine => UMP + N-Acetyl-D-glucosamine1-phosphate | cytosol | 3.6.1.45 | - | -
N-acetyl-D-glucosamine 1-phosphatase (periplasm) | H2O + N-Acetyl-D-glucosamine1-phosphate => Phosphate + H+ + N-Acetyl-D-glucosamine | cytosol | 3.1.3.10 | - | -
UDPgalactose pyrophosphohydrolase | H2O + UDP-galactose => UMP + D-Galactose 1-phosphate | cytosol | 3.6.1.45 | - | -
D-galactose 1-phosphatase | H2O + D-Galactose 1-phosphate => Phosphate + H+ + Galactose | cytosol | 3.1.3.10 | - | -
UDP-D-glucuronate pyrophosphohydrolase (periplasm) | H2O + UDPglucuronate => UMP + D-Glucuronate 1-phosphate | cytosol | 3.6.1.45 | - | -
L-sorbitol dehydrogenase (L-sorbose-producing) | NADH + H+ + L-Sorbose => NAD + D-Gulitol | cytosol | 1.1.1.14 | - | -
1,4-alpha-glucan branching enzyme | Amylose <=> Glycogen | cytosol | 2.4.1.18 | - | -
cpd00155 phosphorylase | Phosphate + H+ + Glycogen <=> Glucose-1-phosphate + glycogen(n-1) | cytosol | 2.4.1.1 | - | -
glycogen phosphorylase | Phosphate + H+ + branching glycogen <=> Glucose-1-phosphate + glycogen(n-1)branch | cytosol | 2.4.1.1 | - | -
glycogen synthase (ADPGlc) | ADPglucose + glycogen(n-1) <=> ADP + Glycogen | cytosol | 2.4.1.21 | - | -
1,4-alpha-glucan branching enzyme (glycogen -> bglycogen) | Glycogen <=> branching glycogen | cytosol | 2.4.1.18 | - | -
glycogen synthase (UDPGlc) | UDP-glucose + glycogen(n-1) <=> UDP + Glycogen | cytosol | 2.4.1.11 | - | -
glutamate-5-semialdehyde dehydrogenase | NADH + L-Glutamyl 5-phosphate <=> NAD + Phosphate + L-Glutamate5-semialdehyde | cytosol | 1.2.1.41 | - | -
fatty-acid--CoA ligase (octadecynoate) | ATP + CoA + H+ + octadecynoate => PPi + AMP + Octadecynoyl-CoA | cytosol | 6.2.1.3 | - | -
3-hydroxyacyl-CoA dehydratase (3-hydroxyhexacosyl-CoA), peroxisomal | H2O + trans-Hexacos-2-enoyl-CoA <=> (S)-3-Hydroxyhexacosyl-CoA | cytosol | 4.2.1.17 | - | -
4-amino-5-hydroxymethyl-2-methylpyrimidine synthetase | AIR => Phosphate + Glycolaldehyde + Toxopyrimidine | cytosol | - | - | -
cytosine 5-methyltransferase | S-Adenosyl-L-methionine + Cytosine => S-Adenosyl-homocysteine + H+ + 5-Methylcytosine | cytosol | 2.1.1.37 | - | -
dihydroxy-acid dehydratase (2,3-dihydroxy-3-methylpentanoate) | 2,3-Dihydroxy-3-methylvalerate => H2O + (R)-2-Oxo-3-methylpentanoate | cytosol | 4.2.1.9 | - | -
alpha-amylase | Starch <=> Dextrin | cytosol | 3.2.1.1 | - | -
alpha-N-arabinofuranosidase | 2 H2O + Arabinan <=> 3 L-Arabinose | cytosol | 3.2.1.55 | - | -
Salicin 6-phosphate glucohydrolase | H2O + Salicin-6P => D-glucose-6-phosphate + Saligenin | cytosol | 3.2.1.86 | - | -
xylan 1,4-beta-xylosidase | H2O + 1,4-beta-D-Xylan <=> Xylose | cytosol | 3.2.1.37 | - | -
fatty-acid--CoA ligase (Iso-C16:1) | ATP + CoA + Fatty acid (Iso-C16:1) => PPi + AMP + Iso-C16:1 CoA | cytosol | 6.2.1.3 | - | -
fatty-acid--CoA ligase (anteiso-C17:1) | ATP + CoA + Fatty acid (Anteiso-C17:1) => PPi + AMP + Anteiso-C17:1 CoA | cytosol | 6.2.1.3 | - | -
fatty-acid--CoA ligase (Iso-C17:1) | ATP + CoA + Fatty acid (Iso-C17:1) => PPi + AMP + Iso-C17:1 CoA | cytosol | 6.2.1.3 | - | -
dCMP deaminase (CMP) | H2O + CMP + H+ => NH3 + UMP | cytosol | 3.5.4.12 | - | -
NAD kinase (GTP) | NAD + GTP => NADP + GDP | cytosol | 2.7.1.23 | - | -
NAD kinase (dGTP) | NAD + dGTP => NADP + dGDP | cytosol | 2.7.1.23 | - | -
NAD kinase (dTTP) | NAD + TTP => NADP + dTDP | cytosol | 2.7.1.23 | - | -
cob(I)alamin adenosyltransferase | H2O + ATP + Cbl <=> Phosphate + PPi + Calomide | cytosol | 2.5.1.17 | - | -
Phosphatidylglycerol phosphate phosphatase (Ecoli) | H2O + Phosphatidylglycerophosphate => Phosphate + H+ + Phospatidylglycerol (Ecoli) | cytosol | 3.1.3.27 | - | -
CDP-glycerol:poly(glycerophosphate) glycerophosphotransferase | 45 CDPglycerol + N-Acetyl-beta-D-mannosaminyl-1,4-N-acetyl-D- glucosaminyldiphosphoundecaprenol => 45 CMP + Prenol-45n teichoic acid | cytosol | 2.7.8.12 | - | -
Poly(glycerol-phosphate) alpha-glucosyltransferase | 45 UDP-glucose + Prenol-45n teichoic acid => 45 UDP + Prenol-45n teichoic acid-glucose substituted | cytosol | 2.4.1.52 | - | -
isoheptadecanoyl-phosphatidylserine decarboxylase | CO2 + Diisoheptadecanoylphosphatidylethanolamine => 2 H+ + Diisoheptadecanoylphosphatidylserine | cytosol | 4.1.1.65 | - | -
anteisoheptadecanoyl-phosphatidylserine decarboxylase | CO2 + Dianteisoheptadecanoylphosphatidylethanolamine => 2 H+ + Dianteisoheptadecanoylphosphatidylserine | cytosol | 4.1.1.65 | - | -
isotetradecanoyl-phosphatidylserine decarboxylase | CO2 + Diisotetradecanoylphosphatidylethanolamine => 2 H+ + Diisotetradecanoylphosphatidylserine | cytosol | 4.1.1.65 | - | -
isopentadecanoyl-phosphatidylserine decarboxylase | CO2 + Diisopentadecanoylphosphatidylethanolamine => 2 H+ + Diisopentadecanoylphosphatidylserine | cytosol | 4.1.1.65 | - | -
anteisopentadecanoyl-phosphatidylserine decarboxylase | CO2 + Dianteisopentadecanoylphosphatidylethanolamine => 2 H+ + Dianteisopentadecanoylphosphatidylserine | cytosol | 4.1.1.65 | - | -
isohexadecanoyl-phosphatidylserine decarboxylase | CO2 + Diisohexadecanoylphosphatidylethanolamine => 2 H+ + Diisohexadecanoylphosphatidylserine | cytosol | 4.1.1.65 | - | -
palmitoyl-lipoteichoic acid synthesis (n=24), linked, unsubstituted | 24 CDPglycerol + Diglucosyl-1,2 dipalmitoylglycerol => 24 CMP + Palmitoyllipoteichoic acid (n=24), linked, unsubstituted | cytosol | 2.7.8.12 | - | -
palmitoyl-lipoteichoic acid synthesis (n=24), linked, glucose substituted | 24 UDP-glucose + Palmitoyllipoteichoic acid (n=24), linked, unsubstituted => 24 UDP + Palmitoyllipoteichoic acid (n=24), linked, glucose substituted | cytosol | 2.4.1.52 | - | -
myristoyl-lipoteichoic acid synthesis (n=24), linked, unsubstituted | 24 CDPglycerol + Diglucosyl-1,2 dimyristoylglycerol => 24 CMP + Myristoyllipoteichoic acid (n=24), linked, unsubstituted | cytosol | 2.7.8.12 | - | -
myristoyl-lipoteichoic acid synthesis (n=24), linked, glucose substituted | 24 UDP-glucose + Myristoyllipoteichoic acid (n=24), linked, unsubstituted => 24 UDP + Myristoyllipoteichoic acid (n=24), linked, glucose substituted | cytosol | 2.4.1.52 | - | -
stearoyl-lipoteichoic acid synthesis (n=24), linked, unsubstituted | 24 CDPglycerol + Diglucosyl-1,2 distearoylglycerol => 24 CMP + Stearoyllipoteichoic acid (n=24), linked, unsubstituted | cytosol | 2.7.8.12 | - | -
stearoyl-lipoteichoic acid synthesis (n=24), linked, glucose substituted | 24 UDP-glucose + Stearoyllipoteichoic acid (n=24), linked, unsubstituted => 24 UDP + Stearoyllipoteichoic acid (n=24), linked, glucose substituted | cytosol | 2.4.1.52 | - | -
isoheptadecanoyl-lipoteichoic acid synthesis (n=24), linked, unsubstituted | 24 CDPglycerol + Diglucosyl-1,2 diisoheptadecanoylglycerol => 24 CMP + Isoheptadecanoyllipoteichoic acid (n=24), linked, unsubstituted | cytosol | 2.7.8.12 | - | -
isoheptadecanoyl-lipoteichoic acid synthesis (n=24), linked, glucose substituted | 24 UDP-glucose + Isoheptadecanoyllipoteichoic acid (n=24), linked, unsubstituted => 24 UDP + Isoheptadecanoyllipoteichoic acid (n=24), linked, glucose substituted | cytosol | 2.4.1.52 | - | -
anteisoheptadecanoyl-lipoteichoic acid synthesis (n=24), linked, unsubstituted | 24 CDPglycerol + Diglucosyl-1,2 dianteisoheptadecanoylglycerol => 24 CMP + Anteisoheptadecanoyllipoteichoic acid (n=24), linked, unsubstituted | cytosol | 2.7.8.12 | - | -
anteisoheptadecanoyl-lipoteichoic acid synthesis (n=24), linked, glucose substituted | 24 UDP-glucose + Anteisoheptadecanoyllipoteichoic acid (n=24), linked, unsubstituted => 24 UDP + Anteisoheptadecanoyllipoteichoic acid (n=24), linked, glucose substituted | cytosol | 2.4.1.52 | - | -
isotetradecanoyl-lipoteichoic acid synthesis (n=24), linked, unsubstituted | 24 CDPglycerol + Diglucosyl-1,2 diisotetradecanoylglycerol => 24 CMP + Isotetradecanoyllipoteichoic acid (n=24), linked, unsubstituted | cytosol | 2.7.8.12 | - | -
isotetradecanoyl-lipoteichoic acid synthesis (n=24), linked, glucose substituted | 24 UDP-glucose + Isotetradecanoyllipoteichoic acid (n=24), linked, unsubstituted => 24 UDP + Isotetradecanoyllipoteichoic acid (n=24), linked, glucose substituted | cytosol | 2.4.1.52 | - | -
isopentadecanoyl-lipoteichoic acid synthesis (n=24), linked, unsubstituted | 24 CDPglycerol + Diglucosyl-1,2 diisopentadecanoylglycerol => 24 CMP + Isopentadecanoyllipoteichoic acid (n=24), linked, unsubstituted | cytosol | 2.7.8.12 | - | -
isopentadecanoyl-lipoteichoic acid synthesis (n=24), linked, glucose substituted | 24 UDP-glucose + Isopentadecanoyllipoteichoic acid (n=24), linked, unsubstituted => 24 UDP + Isopentadecanoyllipoteichoic acid (n=24), linked, glucose substituted | cytosol | 2.4.1.52 | - | -
anteisopentadecanoyl-lipoteichoic acid synthesis (n=24), linked, unsubstituted | 24 CDPglycerol + Diglucosyl-1,2 dianteisopentadecanoylglycerol => 24 CMP + Anteisopentadecanoyllipoteichoic acid (n=24), linked, unsubstituted | cytosol | 2.7.8.12 | - | -
anteisopentadecanoyl-lipoteichoic acid synthesis (n=24), linked, glucose substituted | 24 UDP-glucose + Anteisopentadecanoyllipoteichoic acid (n=24), linked, unsubstituted => 24 UDP + Anteisopentadecanoyllipoteichoic acid (n=24), linked, glucose substituted | cytosol | 2.4.1.52 | - | -
isohexadecanoyl-lipoteichoic acid synthesis (n=24), linked, unsubstituted | 24 CDPglycerol + Diglucosyl-1,2 diisohexadecanoylglycerol => 24 CMP + Isohexadecanoyllipoteichoic acid (n=24), linked, unsubstituted | cytosol | 2.7.8.12 | - | -
isohexadecanoyl-lipoteichoic acid synthesis (n=24), linked, glucose substituted | 24 UDP-glucose + Isohexadecanoyllipoteichoic acid (n=24), linked, unsubstituted => 24 UDP + Isohexadecanoyllipoteichoic acid (n=24), linked, glucose substituted | cytosol | 2.4.1.52 | - | -
fatty-acid--CoA ligase (Iso-C14:0) | ATP + CoA + H+ + fa1 => PPi + AMP + Iso-C14:0 CoA | cytosol | 6.2.1.3 | - | -
fatty-acid--CoA ligase (anteiso-C15:0) | ATP + CoA + H+ + fa4 => PPi + AMP + Anteiso-C15:0 CoA | cytosol | 6.2.1.3 | - | -
fatty-acid--CoA ligase (Iso-C15:0) | ATP + CoA + H+ + fa3 => PPi + AMP + Iso-C15:0 CoA | cytosol | 6.2.1.3 | - | -
fatty-acid--CoA ligase (Iso-C16:0) | ATP + CoA + H+ + fa6 => PPi + AMP + Iso-C16:0 CoA | cytosol | 6.2.1.3 | - | -
fatty-acid--CoA ligase (anteiso-C17:0) | ATP + CoA + H+ + fa12 => PPi + AMP + Anteiso-C17:0 CoA | cytosol | 6.2.1.3 | - | -
fatty-acid--CoA ligase (Iso-C17:0) | ATP + CoA + H+ + fa11 => PPi + AMP + Iso-C17:0 CoA | cytosol | 6.2.1.3 | - | -
S-Adenosyl-L-methionine:tRNA (uracil-5-)-methyltransferase | S-Adenosyl-L-methionine + tRNA uridine => S-Adenosyl-homocysteine + H+ + tRNA containing thymine | cytosol | 2.1.1.35 | - | -
S-Adenosyl-L-methionine:tRNA (guanine-N1-)-methyltransferase | S-Adenosyl-L-methionine + tRNA guanine => S-Adenosyl-homocysteine + H+ + tRNA containing N1-methylguanine | cytosol | 2.1.1.31 | - | -
S-Adenosyl-L-methionine:tRNA (guanine-N7-)-methyltransferase | S-Adenosyl-L-methionine + tRNA guanine => S-Adenosyl-homocysteine + tRNA containing N7-methylguanine | cytosol | 2.1.1.33 | - | -
rxn11599 | H2O + Penicillin G => H+ + Benzylpenicilloic acid | cytosol | 3.5.2.6 | - | -
S-Adenosyl-L-methionine:tRNA (uracil-5-)-methyltransferase | S-Adenosyl-L-methionine + tRNA UpsiC => S-Adenosyl-homocysteine + H+ + tRNA TpsiC | cytosol | 2.1.1.35 | - | -
Plasmenylcholine 2-acylhydrolase | H2O + Plasmenylcholine => Carboxylic acid + H+ + 1-Alkenylglycerophosphocholine | cytosol | 3.1.1.4 | - | -
muconate cycloisomerase | H+ + cis,cis-Muconate <=> mucolactone | cytosol | 5.5.1.1 | - | -
(3R)-3-Hydroxyacyl-CoA:NADP+ oxidoreductase | NADPH + H+ + 3-Oxodecanoyl-CoA <=> NADP + (R)-Hydroxydecanoyl-CoA | cytosol | 1.1.1.36 | - | -
(R)-Hydroxyacyl-CoA:NADP oxidoreductase | NADPH + H+ + 3-Oxododecanoyl-CoA <=> NADP + (R)-3-Hydroxydodecanoyl-CoA | cytosol | 1.1.1.36 | - | -
(3R)-3-Hydroxyacyl-CoA:NADP+ oxidoreductase | NADPH + H+ + 3-Oxotetradecanoyl-CoA <=> NADP + (R)-3-hydroxytetradecanoyl-coa | cytosol | 1.1.1.36 | - | -
(3R)-3-Hydroxyacyl-CoA:NADP+ oxidoreductase | NADPH + H+ + 3-Oxohexanoyl-CoA <=> NADP + (R)-Hydroxyhexanoyl-CoA | cytosol | 1.1.1.36 | - | -
(3R)-3-Hydroxyacyl-CoA:NADP+ oxidoreductase | NADPH + H+ + 3-Oxooctanoyl-CoA <=> NADP + (R)-Hydroxyoctanoyl-CoA | cytosol | 1.1.1.36 | - | -
adenine phosphoribosyltransferase | PPi + AICAR <=> PRPP + C04051 | cytosol | 2.4.2.7 | - | -
3-Hydroxybutyryl-CoA-hydratase | H2O + Crotonyl-CoA <=> 3-Hydroxybutyryl-CoA | cytosol | - | - | -
3-Hydroxybutyryl-CoA-reductase | NAD + 3-Hydroxybutyryl-CoA <=> NADH + H+ + Acetoacetyl-CoA | cytosol | - | - | -
ferredoxin-NADP reductase | NADP + H+ + ferrodoxin (reduced form 4:2) <=> NADPH + ferrodoxin (oxidized form 4:2) | cytosol | 1.18.1.2 | - | -
proline oxidase | L-Proline + Ubiquinone-8 => H+ + 1-Pyrroline-5-carboxylate + Ubiquinol-8 | cytosol | 1.5.1.2 | - | -
Peptidoglycan subunit synthesis | 2 Undecaprenyl-diphospho-N-acetylmuramoyl--N-acetylglucosamine-L-ala-D-glu-meso-2-6-diaminopimeloyl-D-ala-D-ala => 2 H+ + 2 Bactoprenyl diphosphate + two linked disacharide pentapeptide murein units (uncrosslinked, middle of chain) | cytosol | - | - | -
[enzyme]-S-sulfanylcysteine:tRNA-uridine sulfurtransferase(ATP-hydrolysing) | ATP + tRNA uridine + C15812 <=> PPi + AMP + C15811 + tRNA containing s2U | cytosol | 2.8.1.4 | - | -
AMP,sulfite:(acceptor) oxidoreductase | AMP + Cytochrome c3+ + Selenite => 2 H+ + Cytochrome c2+ + Adenylylselenate | cytosol | 1.8.99.2 | - | -
AMP,sulfite:(acceptor) oxidoreductase | 2 Cytochrome c2+ + Adenylylselenate => AMP + 2 Cytochrome c3+ + Selenite | cytosol | 1.8.99.2 | - | -
Nitrite:(acceptor) oxidoreductase | 2 H+ + 2 Cytochrome c2+ + Nitrate => H2O + Nitrite + 2 Cytochrome c3+ | cytosol | 1.7.99.4 | - | -
ATP:adenylylsulfate 3'-phosphotransferase | ATP + Adenylylselenate <=> ADP + H+ + 3'-Phosphoadenylylselenate | cytosol | 2.7.1.25 | - | -
ATP:[protein]-L-tyrosine O-phosphotransferase (receptor-type) | ATP + Protein tyrosine => ADP + Protein tyrosine phosphate | cytosol | 2.7.10.1, 2.7.10.2, 2.7.12.1, 2.7.12.2 | - | -
Protein-tyrosine-phosphate phosphohydrolase | H2O + Protein tyrosine phosphate => Phosphate + H+ + Protein tyrosine | cytosol | 3.1.3.48 | - | -
Alditol:NAD+ 1-oxidoreductase | NADH + H+ + Aldose => NAD + Alditol | cytosol | 1.1.1.21 | - | -
Alditol:NADP+ 1-oxidoreductase | NADP + Alditol <=> NADPH + H+ + Aldose | cytosol | 1.1.1.21 | - | -